Sulfur relay system - Tenacibaculum dicentrarchi
KEGG pathway tdi04122
Organism: Tenacibaculum dicentrarchi (Prokaryotes > Bacteria > Bacteroidota > Tenacibaculum)
Derived from the reference map by orthology, which does not show that the pathway is active here.
Class: Genetic Information Processing > Folding, sorting and degradation

## Interactions and regulation (reference wiring, genes placed by orthology)
Key: -> activation, -| inhibition, => induced expression, =| repressed expression, --- binding, -+- dissociation, ..> indirect effect, -/- lost interaction, ... state change.
AUW17_00775 [moaD] --- AUW17_04190 [moeZR]
AUW17_00775 [moaD] -> AUW17_00670 [MOCS2B]
AUW17_03470 [iscS] -> AUW17_04190 [moeZR]

## Genes
AUW17_03470: cysteine desulfurase [K04487; EC 2.8.1.7]
AUW17_08060: tRNA-specific 2-thiouridylase [K00566; EC 2.8.1.13]
AUW17_00670: molybdenum cofactor biosynthesis protein MoaE [K03635; EC 2.8.1.12]
AUW17_00160: cyclic pyranopterin phosphate synthase MoaA [K03639; EC 4.1.99.22]
AUW17_00775: molybdopterin synthase sulfur carrier subunit [K03636]
AUW17_04190: dinucleotide-utilizing protein [K21147; EC 2.7.7.80, 2.7.7.-, 2.8.1.11, 2.8.1.-]
AUW17_00145: cyclic pyranopterin monophosphate synthase accessory protein [K03637; EC 4.6.1.17]
AUW17_04155: thiamine biosynthesis protein ThiS [K03154]
